Organism: Rhodomicrobium vannielii ATCC 17100. Proteins placed by automatic annotation (unreviewed entries).

Other members. Genes: Rvan_0506 (E3HYP7), Rvan_0507 (E3HYP8), Rvan_1956 (E3I0V2), Rvan_1957 (E3I0V3), Rvan_3444 (E3I3H6), Rvan_3588 (E3I4T9)

Pathway: Fe-Mo cofactor biosynthesis (cofactor biosynthesis) in Rhodomicrobium vannielii ATCC 17100.
